nitric oxide biosynthesis II (mammals)

Organism: Kalanchoe laxiflora
Source: KlaxifloraCyc enzyme list, placed on PMN pathways by enzyme name (computationally predicted pathway/genome database)

Steps:
1. 2 L-arginine + 3 NADPH + H+ + 4 dioxygen => 2 L-citrulline + 2 nitric oxide + 3 NADP+ + 4 H2O (EC 1.14.13.39; NITRIC-OXIDE-SYNTHASE-RXN)
   enzyme: nitric oxide synthase, encoded by Kalax.0310s0056, Kalax.0993s0005, Kalax.0231s0047, Kalax.0275s0024, Kalax.1078s0007
   follows step 3
2. L-aspartate + L-citrulline + ATP => H+ + L-arginino-succinate + diphosphate + AMP (EC 6.3.4.5; ARGSUCCINSYN-RXN)
   enzyme: argininosuccinate synthase, encoded by Kalax.0002s0311, Kalax.0327s0047
3. L-arginino-succinate => L-arginine + fumarate (EC 4.3.2.1; ARGSUCCINLYA-RXN)
   enzyme: argininosuccinate lyase, encoded by Kalax.0067s0038

Genes (8): Kalax.0310s0056, Kalax.0993s0005, Kalax.0231s0047, Kalax.0275s0024, Kalax.1078s0007, Kalax.0002s0311, Kalax.0327s0047, Kalax.0067s0038

Identifier: PWY-4983
Synonyms: L-citrulline-NO cycle; L-citrulline-nitric oxide cycle
Pathway class: L-arginine Degradation; Nitric Oxide Biosynthesis; L-arginine Biosynthesis
Evidence in the reference record: computational

Summary (from the reference record of this pathway):
General background: The metabolism of L-arginine comprises various pathways that overlap and interconnect with each other such as the arginine biosynthesis II (acetyl cycle), urea cycle and the citrulline-nitric oxide cycle (this pathway). Nitric oxide (NO), the main product of this cycle, has been established for some time as a unique type of biological messenger in animal cells [PMID 17513437]. Moreover, also plants have been shown to produce NO in a variety of biochemical and chemical processes. NO has been reported to play an important role in signal transduction pathways and is included in such vital physiological responses as modulation of hormonal, wounding and defense responses, and regulation of cell death [PMID 11286923] [PMID 15231269]. About the pathway: The biosynthesis of NO in both plants and animals is primarily catalyzed by nitric oxide synthase (NOS). The debate whether or not NOS exists and operates in plants is ongoing. However, a nitric oxide synthase (AtNOS1) producing NO while converting L-arginine to citrulline has been identified and partially characterized in Arabidopsis thaliana [PMID 14526079]. Nevertheless, the controversies about the enzyme [PMID 17030145] demands further investigation to shed light on biosynthesis and regulation of NO production in plants. Argininosuccinate synthetase (ASS, EC 6.3.4.5) catalyses the condensation of citrulline and aspartate to form argininosuccinate, the immediate precursor of arginine. This enzyme has not yet been identified in Arabidopsis thaliana but the presence of argininosuccinate in Arabidopsis substantiates the existence of the reaction. The final step, the reversible conversion of argininosuccinate to arginate and fumarate catalyzed by the argininosuccinate lyase has been demonstrated in Arabidopsis; the enzyme was partially purified and characterized from Arabidopsis leaves [PMID 17651442]. This enzyme, together with argininosuccinate synthetase is also constituent of the arginine biosynthesis and the urea cycle indicating the complex regulation of these pathways in plants.
